Molybdopterin biosynthesis in Ammonifex degensii KC4

Class: Cofactor biosynthesis. Proteins placed by automatic annotation (unreviewed entries).

Member: molybdopterin molybdotransferase (EC 2.10.1.1). Genes: Adeg_0919 (C9RCS8), Adeg_0920 (C9RCS9)
  adenylyl-molybdopterin + molybdate = Mo-molybdopterin + AMP + H(+) [RHEA:35047]
Member: GTP 3',8-cyclase (EC 4.1.99.22). Genes: moaA (Adeg_1590, C9R8Q6)
  GTP + AH2 + S-adenosyl-L-methionine = (8S)-3',8-cyclo-7,8-dihydroguanosine 5'-triphosphate + 5'-deoxyadenosine + L-methionine + A + H(+) [RHEA:49576]
Other members. Genes: Adeg_0921 (C9RCT0), Adeg_0922 (C9RCT1)
